Protein sumoylation in Malus baccata

Class: Protein modification. Proteins placed by automatic annotation (unreviewed entries).

Other members. Genes: C1H46_040897 (A0A540KH90), C1H46_037023 (A0A540KTV4), C1H46_023336 (A0A540LXR1), C1H46_014966 (A0A540MKS6), C1H46_009445 (A0A540N1S9), C1H46_008085 (A0A540N5J5), C1H46_005734 (A0A540NC74)
